One subsystem of 16bestgem Ectocarpus fasciculatus MALE, a genome-scale metabolic model of Ectocarpus fasciculatus: 11 reactions and 55 genes.

1. 1,6-Diphosphofructose aldolase
   β-D-fructofuranose 1,6-bisphosphate ⇌ D-glyceraldehyde 3-phosphate + glycerone phosphate  (cytosol)
   Genes: (E_fasciculatus_M_contig110_1484_1) or (E_fasciculatus_M_contig665_16200_1 and E_fasciculatus_M_contig341_11158_1) or (E_fasciculatus_M_contig138_3173_1) or (E_fasciculatus_M_contig208_6882_1) or (E_fasciculatus_M_contig64_15943_1) or (E_fasciculatus_M_contig190_5975_1) or (E_fasciculatus_M_contig202_6715_1) or (E_fasciculatus_M_contig25_8432_1) or (E_fasciculatus_M_contig252_8456_1) or (E_fasciculatus_M_contig4_12369_1) or (E_fasciculatus_M_contig665_16200_1 and E_fasciculatus_M_contig341_11158_1 and E_fasciculatus_M_contig138_3173_1) or (E_fasciculatus_M_contig190_5975_1 and E_fasciculatus_M_contig25_8432_1) or (E_fasciculatus_M_contig2_6420_1) or (E_fasciculatus_M_contig665_16200_1 and E_fasciculatus_M_contig138_3173_1 and E_fasciculatus_M_contig341_11158_1 and E_fasciculatus_M_contig665_16199_1) or (E_fasciculatus_M_contig188_5744_1)

2. D-Glyceraldehyde-3-phosphate ketol-isomerase
   D-glyceraldehyde 3-phosphate ⇌ glycerone phosphate  (cytosol)
   Genes: (E_fasciculatus_M_contig1_468_1) or (E_fasciculatus_M_contig127_2457_1) or (E_fasciculatus_M_contig2_6486_1) or (E_fasciculatus_M_contig89_18311_1)

3. Sedoheptulose-7-phosphate:D-glyceraldehyde-3-phosphate
   D-sedoheptulose 7-phosphate + D-glyceraldehyde 3-phosphate ⇌ D-ribose 5-phosphate + D-xylulose 5-phosphate  (cytosol)
   Genes: (E_fasciculatus_M_contig4_12245_1) or (E_fasciculatus_M_contig48_13761_1) or (E_fasciculatus_M_contig48_13775_1) or (E_fasciculatus_M_contig108_1155_1) or (E_fasciculatus_M_contig9_18497_1)

4. D-Ribose-5-phosphate ketol-isomerase
   D-ribose 5-phosphate ⇌ D-ribulose 5-phosphate  (cytosol)
   Genes: (E_fasciculatus_M_contig99_19135_1) or (E_fasciculatus_M_contig3_9970_1) or (E_fasciculatus_M_contig6_15372_1)

5. D-Ribulose-5-phosphate 3-epimerase
   D-ribulose 5-phosphate ⇌ D-xylulose 5-phosphate  (cytosol)
   Genes: (E_fasciculatus_M_contig31_10394_1) or (E_fasciculatus_M_contig329_10835_1) or (E_fasciculatus_M_contig31_10394_1 and E_fasciculatus_M_contig329_10835_1) or (E_fasciculatus_M_contig217_7246_1)

6. D-Fructose 6-phosphate:D-glyceraldehyde-3-phosphate glycolaldehyde transferase
   D-erythrose 4-phosphate + D-xylulose 5-phosphate ⇌ β-D-fructofuranose 6-phosphate + D-glyceraldehyde 3-phosphate  (cytosol)
   Genes: (E_fasciculatus_M_contig48_13775_1) or (E_fasciculatus_M_contig48_13761_1) or (E_fasciculatus_M_contig4_12245_1) or (E_fasciculatus_M_contig108_1155_1) or (E_fasciculatus_M_contig9_18497_1)

7. Sedoheptulose-7-phosphate:D-glyceraldehyde-3-phosphate
   D-sedoheptulose 7-phosphate + D-glyceraldehyde 3-phosphate ⇌ β-D-fructofuranose 6-phosphate + D-erythrose 4-phosphate  (cytosol)
   Genes: (E_fasciculatus_M_contig16_4497_1 and E_fasciculatus_M_contig244_8169_1) or (E_fasciculatus_M_contig16_4497_1) or (E_fasciculatus_M_contig244_8169_1)

8. D-Glyceraldehyde-3-phosphate:NAD+ oxidoreductase(phosphorylating)
   D-glyceraldehyde 3-phosphate + phosphate + NAD+ ⇌ H+ + 3-phospho-D-glyceroyl phosphate + NADH  (cytosol)
   Genes: (E_fasciculatus_M_contig77_17307_1) or (E_fasciculatus_M_contig370_11687_1) or (E_fasciculatus_M_contig233_7847_1) or (E_fasciculatus_M_contig1_441_1) or (E_fasciculatus_M_contig127_2457_1) or (E_fasciculatus_M_contig40_12532_1) or (E_fasciculatus_M_contig2_6486_1) or (E_fasciculatus_M_contig127_2457_1 and E_fasciculatus_M_contig40_12532_1)

9. ATP:3-phospho-D-glycerate 1-phosphotransferase
   ATP + 3-phospho-D-glycerate ⇌ 3-phospho-D-glyceroyl phosphate + ADP  (cytosol)
   Genes: (E_fasciculatus_M_contig19_5900_1 and E_fasciculatus_M_contig41_12658_1) or (E_fasciculatus_M_contig1_468_1 and E_fasciculatus_M_contig1_354_1 and E_fasciculatus_M_contig1_355_1) or (E_fasciculatus_M_contig10_566_1) or (E_fasciculatus_M_contig12_2077_1) or (E_fasciculatus_M_contig1_468_1) or (E_fasciculatus_M_contig58_15007_1) or (E_fasciculatus_M_contig4_12412_1) or (E_fasciculatus_M_contig41_12658_1) or (E_fasciculatus_M_contig19_5900_1) or (E_fasciculatus_M_contig18_5405_1) or (E_fasciculatus_M_contig1_355_1) or (E_fasciculatus_M_contig58_15008_1) or (E_fasciculatus_M_contig58_15008_1 and E_fasciculatus_M_contig58_15007_1)

10. fructose 1,6-bisphosphate 1-phosphatase
   β-D-fructofuranose 1,6-bisphosphate + H2O → β-D-fructofuranose 6-phosphate + phosphate  (cytosol)
   Genes: (E_fasciculatus_M_contig1_401_1) or (E_fasciculatus_M_contig2_6386_1) or (E_fasciculatus_M_contig55_14704_1) or (E_fasciculatus_M_contig56_14796_1) or (E_fasciculatus_M_contig7_16602_1) or (E_fasciculatus_M_contig192_6023_1) or (E_fasciculatus_M_contig55_14704_1 and E_fasciculatus_M_contig1_401_1) or (E_fasciculatus_M_contig45_13312_1) or (E_fasciculatus_M_contig14_3374_1)

11. ATP:glycerone phosphotransferase
   dihydroxyacetone + ATP → H+ + glycerone phosphate + ADP  (cytosol)
   Genes: E_fasciculatus_M_contig30_10204_1

Subsystem: formaldehyde assimilation III (dihydroxyacetone cycle)